L-arginine biosynthesis in Salimicrobium jeotgali

Class: Amino-acid biosynthesis. Proteins placed by automatic annotation (unreviewed entries).

Sub-pathway: N(2)-acetyl-L-ornithine from L-glutamate
Step 1 of 4: amino-acid N-acetyltransferase (EC 2.3.1.1); glutamate N-acetyltransferase (EC 2.3.1.35). Genes: argJ (MJ3_12555, K2H486)
  L-glutamate + acetyl-CoA = N-acetyl-L-glutamate + CoA + H(+) [RHEA:24292]
  N(2)-acetyl-L-ornithine + L-glutamate = N-acetyl-L-glutamate + L-ornithine [RHEA:15349]
Step 3 of 4: N-acetyl-gamma-glutamyl-phosphate reductase (EC 1.2.1.38). Genes: argC (MJ3_12550, K2GJQ3)
  N-acetyl-L-glutamate 5-semialdehyde + phosphate + NADP(+) = N-acetyl-L-glutamyl 5-phosphate + NADPH + H(+) [RHEA:21588]
Step 4 of 4: acetylornithine transaminase (EC 2.6.1.11). Genes: argD (MJ3_12565, K2G8K1)
  N(2)-acetyl-L-ornithine + 2-oxoglutarate = N-acetyl-L-glutamate 5-semialdehyde + L-glutamate [RHEA:18049]

Sub-pathway: carbamoyl phosphate from bicarbonate
Step 1 of 1: carbamoyl-phosphate synthase (glutamine-hydrolyzing) (EC 6.3.5.5). Genes: carA (MJ3_05713, K2GCW5), carA (MJ3_07008, K2GN82)
  hydrogencarbonate + L-glutamine + 2 ATP + H2O = carbamoyl phosphate + L-glutamate + 2 ADP + phosphate + 2 H(+) [RHEA:18633]
  L-glutamine + H2O = L-glutamate + NH4(+) [RHEA:15889]
Step 1 of 1: carbamoyl-phosphate synthase (glutamine-hydrolyzing) (EC 6.3.5.5); carbamoyl-phosphate synthase (ammonia) (EC 6.3.4.16). Genes: carB (MJ3_07013, K2H863)
  hydrogencarbonate + L-glutamine + 2 ATP + H2O = carbamoyl phosphate + L-glutamate + 2 ADP + phosphate + 2 H(+) [RHEA:18633]
  hydrogencarbonate + NH4(+) + 2 ATP = carbamoyl phosphate + 2 ADP + phosphate + 2 H(+) [RHEA:18029]

Sub-pathway: L-arginine from L-ornithine and carbamoyl phosphate
Step 2 of 3: argininosuccinate synthase (EC 6.3.4.5). Genes: argG (MJ3_03867, K2HAB6)
  L-citrulline + L-aspartate + ATP = 2-(N(omega)-L-arginino)succinate + AMP + diphosphate + H(+) [RHEA:10932]
Step 3 of 3: argininosuccinate lyase (EC 4.3.2.1). Genes: argH (MJ3_03872, K2FNT8)
  2-(N(omega)-L-arginino)succinate = fumarate + L-arginine [RHEA:24020]

Not placed at a step:
Other members. Genes: argR (MJ3_05059, K2GPJ5)
